Lysine degradation - Corynebacterium variabile
KEGG pathway cva00310
Organism: Corynebacterium variabile (Prokaryotes > Bacteria > Actinomycetota > Corynebacterium)
Projected from a reference pathway through KEGG orthologs, so not all of it need apply to this organism.
Class: Metabolism > Amino acid metabolism

## Reactions
- 5-Aminopentanoate <=> 5-Oxopentanoate. 5-Aminopentanoate + 2-Oxoglutarate <=> 5-Oxopentanoate + L-Glutamate (R02274, EC 2.6.1.48). Catalysed by 4-aminobutyrate aminotransferase / (S)-3-amino-2-methylpropionate transaminase / 5-aminovalerate transaminase: gabT1 (CVAR_0951), gabT2 (CVAR_2953).
- 5-Oxopentanoate <=> Glutarate. 5-Oxopentanoate + NAD+ + H2O <=> Glutarate + NADH + H+ (R02401, EC 1.2.1.20). Catalysed by succinate-semialdehyde dehydrogenase / glutarate-semialdehyde dehydrogenase: gabD3 (CVAR_0908), gabD1 (CVAR_0952), gabD6 (CVAR_0958), gabD5 (CVAR_0989), gabD2 (CVAR_2682), gabD4 (CVAR_2958), CVAR_1945.
- Glutaryl-CoA => Crotonoyl-CoA. Glutaryl-CoA + Electron-transferring flavoprotein <=> Crotonoyl-CoA + Reduced electron-transferring flavoprotein + CO2 (R02488, EC 1.3.8.6). Catalysed by glutaryl-CoA dehydrogenase: gcdH (CVAR_0943).
- Crotonoyl-CoA => (S)-3-Hydroxybutanoyl-CoA. (S)-3-Hydroxybutanoyl-CoA <=> Crotonoyl-CoA + H2O (R03026, EC 4.2.1.17). Catalysed by enoyl-CoA hydratase: echA3 (CVAR_3049); 3-hydroxyacyl-CoA dehydrogenase / enoyl-CoA hydratase / 3-hydroxybutyryl-CoA epimerase: fadB1 (CVAR_0287).
- (S)-3-Hydroxybutanoyl-CoA <=> Acetoacetyl-CoA. (S)-3-Hydroxybutanoyl-CoA + NAD+ <=> Acetoacetyl-CoA + NADH + H+ (R01975, EC 1.1.1.35). Catalysed by 3-hydroxyacyl-CoA dehydrogenase: fadB4 (CVAR_1037); 3-hydroxyacyl-CoA dehydrogenase / enoyl-CoA hydratase / 3-hydroxybutyryl-CoA epimerase: fadB1.
- Acetoacetyl-CoA => Acetyl-CoA. 2 Acetyl-CoA <=> CoA + Acetoacetyl-CoA (R00238, EC 2.3.1.16, 2.3.1.9). Catalysed by acetyl-CoA C-acetyltransferase: fadA4 (CVAR_2084), fadA1 (CVAR_0288), pcaF (CVAR_0893), fadA2 (CVAR_0954), fadA3 (CVAR_1234), fadA5 (CVAR_2937).
- Enzyme N6-(dihydrolipoyl)lysine => Enzyme N6-(lipoyl)lysine. Enzyme N6-(dihydrolipoyl)lysine + NAD+ <=> Enzyme N6-(lipoyl)lysine + NADH + H+ (R07618, EC 1.8.1.4). Catalysed by dihydrolipoyl dehydrogenase: phdD (CVAR_0939), lpd (CVAR_2769).
- 4-Trimethylammoniobutanal => 4-Trimethylammoniobutanoate. 4-Trimethylammoniobutanal + NAD+ + H2O <=> 4-Trimethylammoniobutanoate + NADH + H+ (R03283, EC 1.2.1.3). Catalysed by aldehyde dehydrogenase (NAD+): CVAR_0341.
